Tetrahydrofolate interconversion in Flavobacterium swingsii

Class: One-carbon metabolism. Proteins placed by automatic annotation (unreviewed entries).

Member: glycine hydroxymethyltransferase (EC 2.1.2.1). Genes: glyA (SAMN05660845_0625, A0A1I0WB51)
  (6R)-5,10-methylene-5,6,7,8-tetrahydrofolate + glycine + H2O = (6S)-5,6,7,8-tetrahydrofolate + L-serine [RHEA:15481]
Member: methylenetetrahydrofolate reductase (NADH) (EC 1.5.1.54); methylenetetrahydrofolate reductase [NAD(P)H] (EC 1.5.1.20). Genes: SAMN05660845_1468 (A0A1I0XUQ7)
  (6S)-5-methyl-5,6,7,8-tetrahydrofolate + NAD(+) = (6R)-5,10-methylene-5,6,7,8-tetrahydrofolate + NADH + H(+) [RHEA:19821]
Member: methenyltetrahydrofolate cyclohydrolase (EC 3.5.4.9); methylenetetrahydrofolate dehydrogenase (NADP(+)) (EC 1.5.1.5). Genes: folD (SAMN05660845_0309, A0A1I0VBV0)
  (6R)-5,10-methenyltetrahydrofolate + H2O = (6R)-10-formyltetrahydrofolate + H(+) [RHEA:23700]
  (6R)-5,10-methylene-5,6,7,8-tetrahydrofolate + NADP(+) = (6R)-5,10-methenyltetrahydrofolate + NADPH [RHEA:22812]
